L-serine biosynthesis in Luteibacter anthropi

Class: Amino-acid biosynthesis. Proteins placed by automatic annotation (unreviewed entries).

Sub-pathway: L-serine from 3-phospho-D-glycerate
Step 1 of 3: phosphoglycerate dehydrogenase (EC 1.1.1.95); 2-oxoglutarate reductase (EC 1.1.1.399). Genes: serA (HBF25_20975, A0A7X5UE79)
  (2R)-3-phosphoglycerate + NAD(+) = 3-phosphooxypyruvate + NADH + H(+) [RHEA:12641]
  (R)-2-hydroxyglutarate + NAD(+) = 2-oxoglutarate + NADH + H(+) [RHEA:49612]
Step 2 of 3: phosphoserine transaminase (EC 2.6.1.52). Genes: serC (HBF25_07525, A0A7X5ZHZ6)
  O-phospho-L-serine + 2-oxoglutarate = 3-phosphooxypyruvate + L-glutamate [RHEA:14329]
  4-(phosphooxy)-L-threonine + 2-oxoglutarate = (R)-3-hydroxy-2-oxo-4-phosphooxybutanoate + L-glutamate [RHEA:16573]
